# Photosynthesis > photophosphorylation > photosystem I

Organism: Trifolium pratense
Source: MapMan bin assignment (PLAZA 5.0)

Photosynthesis > photophosphorylation > photosystem I > LHC-I complex (5):
- TPR.G24166
- TPR.G36707
- TPR.G32789
- TPR.G29088
- TPR.G35887

Photosynthesis > photophosphorylation > photosystem I > PS-I complex (11):
TPR.G16714, TPR.G17220, TPR.G18740, TPR.G20608, TPR.G24497, TPR.G26533, TPR.G30351, TPR.G30364, TPR.G37200, TPR.G37997, TPR.G6643

Photosynthesis > photophosphorylation > photosystem I > assembly and maintenance (8):
- TPR.G1762
- TPR.G1650
- TPR.G2295
- TPR.G19825
- TPR.G33278
- TPR.G20530
- TPR.G10430
- TPR.G31450

Identifier: 1.1.4
Parent bin: Photosynthesis > photophosphorylation
Child terms with annotated genes: Photosynthesis > photophosphorylation > photosystem I > LHC-I complex (5); Photosynthesis > photophosphorylation > photosystem I > PS-I complex (11); Photosynthesis > photophosphorylation > photosystem I > assembly and maintenance (8)
